A KEGG organism pathway
Organism: Nocardiopsis akebiae (Prokaryotes > Bacteria > Actinomycetota > Nocardiopsis)
Projected from a reference pathway through KEGG orthologs, so not all of it need apply to this organism.

## Reaction sequence 1
1. beta-D-Glucose 6-phosphate => D-Glucono-1,5-lactone 6-phosphate. beta-D-Glucose 6-phosphate + NADP+ <=> D-Glucono-1,5-lactone 6-phosphate + NADPH + H+ (R02736, EC 1.1.1.363, 1.1.1.49). Catalysed by glucose-6-phosphate 1-dehydrogenase: zwf (KGD83_01445), KGD83_10720. Alternatively: beta-D-Glucose 6-phosphate + NAD+ <=> D-Glucono-1,5-lactone 6-phosphate + NADH + H+ (R10907, EC 1.1.1.363). Catalysed by glucose-6-phosphate 1-dehydrogenase: zwf, KGD83_10720.
2. D-Glucono-1,5-lactone 6-phosphate => 6-Phospho-D-gluconate. D-Glucono-1,5-lactone 6-phosphate + H2O <=> 6-Phospho-D-gluconate (R02035, EC 3.1.1.31). Catalysed by 6-phosphogluconolactonase: pgl (KGD83_10710).
3. 6-Phospho-D-gluconate => D-Ribulose 5-phosphate. 6-Phospho-D-gluconate + NADP+ <=> D-Ribulose 5-phosphate + CO2 + NADPH + H+ (R01528, EC 1.1.1.44). Catalysed by 6-phosphogluconate dehydrogenase: gnd (KGD83_00780). Alternatively: 6-Phospho-D-gluconate + NAD+ <=> D-Ribulose 5-phosphate + CO2 + NADH + H+ (R10221, EC 1.1.1.343). Catalysed by 6-phosphogluconate dehydrogenase: gnd.
4. D-Ribulose 5-phosphate <=> D-Xylulose 5-phosphate (R01529, EC 5.1.3.1). Catalysed by ribulose-phosphate 3-epimerase: rpe (KGD83_21320).
5. From the product of step 3: D-Ribulose 5-phosphate <=> D-Ribose 5-phosphate. D-Ribose 5-phosphate <=> D-Ribulose 5-phosphate (R01056, EC 5.3.1.6). Catalysed by ribose 5-phosphate isomerase B: KGD83_08030.
6. D-Ribose 5-phosphate + D-Xylulose 5-phosphate <=> Sedoheptulose 7-phosphate + D-Glyceraldehyde 3-phosphate. Sedoheptulose 7-phosphate + D-Glyceraldehyde 3-phosphate <=> D-Ribose 5-phosphate + D-Xylulose 5-phosphate (R01641, EC 2.2.1.1). Catalysed by transketolase: KGD83_05215, KGD83_05220, KGD83_10730, KGD83_13075, KGD83_13080.
7. Sedoheptulose 7-phosphate + D-Glyceraldehyde 3-phosphate <=> D-Erythrose 4-phosphate + D-Fructose 6-phosphate (R08575, EC 2.2.1.2). Catalysed by transaldolase: tal (KGD83_10725).
8. D-Erythrose 4-phosphate + D-Xylulose 5-phosphate <=> D-Fructose 6-phosphate + D-Glyceraldehyde 3-phosphate. D-Fructose 6-phosphate + D-Glyceraldehyde 3-phosphate <=> D-Erythrose 4-phosphate + D-Xylulose 5-phosphate (R01067, EC 2.2.1.1). Catalysed by transketolase: KGD83_05215, KGD83_05220, KGD83_10730, KGD83_13075, KGD83_13080.
9. D-Fructose 6-phosphate <=> alpha-D-Glucose 6-phosphate. alpha-D-Glucose 6-phosphate <=> D-Fructose 6-phosphate (R13199, EC 5.3.1.9). Catalysed by glucose-6-phosphate isomerase: pgi (KGD83_12720).
10. alpha-D-Glucose 6-phosphate <=> beta-D-Glucose 6-phosphate (R02739, EC 5.3.1.9). Catalysed by glucose-6-phosphate isomerase: pgi.

## Reaction sequence 2
1. beta-D-Glucose 6-phosphate => D-Glucono-1,5-lactone 6-phosphate. Reaction R02736 (zwf, KGD83_10720), as in step 1 of reaction sequence 1.
2. D-Glucono-1,5-lactone 6-phosphate => 6-Phospho-D-gluconate. Reaction R02035 (pgl), as in step 2 of reaction sequence 1.
3. 6-Phospho-D-gluconate => 2-Dehydro-3-deoxy-6-phospho-D-gluconate. 6-Phospho-D-gluconate <=> 2-Dehydro-3-deoxy-6-phospho-D-gluconate + H2O (R02036, EC 4.2.1.12). Catalysed by phosphogluconate dehydratase: edd (KGD83_01450).
4. 2-Dehydro-3-deoxy-6-phospho-D-gluconate <=> D-Glyceraldehyde 3-phosphate + Pyruvate (R05605, EC 4.1.2.14). Catalysed by 2-dehydro-3-deoxyphosphogluconate aldolase / (4S)-4-hydroxy-2-oxoglutarate aldolase: KGD83_18940, eda (KGD83_01455), eda (KGD83_08700).

## Reaction sequence 3 (genes listed for only part of it)
1. D-Ribulose 5-phosphate + Formaldehyde <=> D-arabino-Hex-3-ulose 6-phosphate. Reaction R05338. No gene is listed for this step.
2. D-arabino-Hex-3-ulose 6-phosphate <=> D-Fructose 6-phosphate. Reaction R05339. No gene is listed for this step.
3. D-Fructose 6-phosphate => D-Fructose 1,6-bisphosphate. ATP + D-Fructose 6-phosphate <=> ADP + D-Fructose 1,6-bisphosphate (R00756, EC 2.7.1.11). Catalysed by ATP-dependent phosphofructokinase / diphosphate-dependent phosphofructokinase: KGD83_10010.
4. D-Fructose 1,6-bisphosphate <=> D-Glyceraldehyde 3-phosphate. D-Fructose 1,6-bisphosphate <=> Glycerone phosphate + D-Glyceraldehyde 3-phosphate (R01068, EC 4.1.2.13). Catalysed by fructose-bisphosphate aldolase, class II: fbaA (KGD83_01990), KGD83_13800.

## Further reactions
- D-Ribose 5-phosphate <=> 5-Phospho-alpha-D-ribose 1-diphosphate. ATP + D-Ribose 5-phosphate <=> AMP + 5-Phospho-alpha-D-ribose 1-diphosphate (R01049, EC 2.7.6.1). Catalysed by ribose-phosphate pyrophosphokinase: KGD83_05285.
- 2-Dehydro-3-deoxy-D-gluconate => 2-Dehydro-3-deoxy-6-phospho-D-gluconate. ATP + 2-Dehydro-3-deoxy-D-gluconate <=> ADP + 2-Dehydro-3-deoxy-6-phospho-D-gluconate (R01541, EC 2.7.1.45). Catalysed by 2-dehydro-3-deoxygluconokinase: KGD83_18945, KGD83_27620, KGD83_08710.
- D-Xylulose 5-phosphate => D-Glyceraldehyde 3-phosphate. D-Xylulose 5-phosphate + Orthophosphate <=> Acetyl phosphate + D-Glyceraldehyde 3-phosphate + H2O (R01621, EC 4.1.2.9). Catalysed by xylulose-5-phosphate/fructose-6-phosphate phosphoketolase: KGD83_14560.
- D-Fructose 6-phosphate <=> D-Fructose 1,6-bisphosphate. Diphosphate + D-Fructose 6-phosphate <=> Orthophosphate + D-Fructose 1,6-bisphosphate (R00764, EC 2.7.1.90). Catalysed by ATP-dependent phosphofructokinase / diphosphate-dependent phosphofructokinase: KGD83_10010.
- D-Fructose 1,6-bisphosphate => D-Fructose 6-phosphate. D-Fructose 1,6-bisphosphate + H2O <=> D-Fructose 6-phosphate + Orthophosphate (R00762, EC 3.1.3.11). Catalysed by fructose-1,6-bisphosphatase II: glpX (KGD83_25235).
- alpha-D-Glucose 6-phosphate <=> beta-D-Fructose 6-phosphate (R02740, EC 5.3.1.9). Catalysed by glucose-6-phosphate isomerase: pgi.
- D-Gluconic acid => 6-Phospho-D-gluconate. ATP + D-Gluconic acid <=> ADP + 6-Phospho-D-gluconate (R01737, EC 2.7.1.12). Catalysed by gluconokinase: KGD83_06995.
- D-Ribose <=> D-Ribose 5-phosphate. ATP + D-Ribose <=> ADP + D-Ribose 5-phosphate (R01051, EC 2.7.1.15). Catalysed by ribokinase: KGD83_04455.
- 2-Deoxy-D-ribose 5-phosphate <=> D-Glyceraldehyde 3-phosphate. 2-Deoxy-D-ribose 5-phosphate <=> D-Glyceraldehyde 3-phosphate + Acetaldehyde (R01066, EC 4.1.2.4). Catalysed by deoxyribose-phosphate aldolase: deoC (KGD83_09370).
- Deoxyribose <=> 2-Deoxy-D-ribose 5-phosphate. 2-Deoxy-D-ribose 5-phosphate + ADP <=> Deoxyribose + ATP (R02750, EC 2.7.1.15). Catalysed by ribokinase: KGD83_04455.

## Other genes on the map
- KGD83_12015: glucose 1-dehydrogenase [K22969; EC 1.1.1.47]

This pathway is Pentose phosphate pathway - Nocardiopsis akebiae.
KEGG pathway nake00030
Class: Metabolism > Carbohydrate metabolism

The pentose phosphate pathway is a process of glucose turnover that produces NADPH as reducing equivalents and pentoses as essential parts of nucleotides. There are two different phases in the pathway. One is irreversible oxidative phase in which glucose-6P is converted to ribulose-5P by oxidative decarboxylation, and NADPH is generated. The other is reversible non-oxidative phase in which phosphorylated sugars are interconverted to generate xylulose-5P, ribulose-5P, and ribose-5P. Phosphoribosyl pyrophosphate (PRPP) formed from ribose-5P is an activated compound used in the biosynthesis of histidine and purine/pyrimidine nucleotides. This pathway map also shows the Entner-Doudoroff pathway where 6-P-gluconate is dehydrated and then cleaved into pyruvate and glyceraldehyde-3P.

## Modules complete in this genome
- Pentose phosphate pathway (Pentose phosphate cycle) (M00004)
- PRPP biosynthesis, ribose-5P => PRPP (M00005)
- Pentose phosphate pathway, oxidative phase, glucose-6P => ribulose-5P (M00006)
- Pentose phosphate pathway, non-oxidative phase, fructose-6P => ribose-5P (M00007)
- Entner-Doudoroff pathway, glucose-6P => glyceraldehyde-3P + pyruvate (M00008)
